# D-Amino acid metabolism - Thioalkalivibrio versutus
KEGG pathway tvr00470
Organism: Thioalkalivibrio versutus (Prokaryotes > Bacteria > other Gammaproteobacteria > Thioalkalivibrio)
Projected from a reference pathway through KEGG orthologs, so not all of it need apply to this organism.
Class: Metabolism > Metabolism of other amino acids

## Reactions
  D-Ornithine <=> 5-Amino-2-oxopentanoic acid. D-Ornithine + 2-Oxo acid <=> 5-Amino-2-oxopentanoic acid + D-Amino acid (R02459, EC 2.6.1.21). Catalysed by D-alanine transaminase: TVD_11035.
  D-Arginine <=> 5-Guanidino-2-oxopentanoate. D-Arginine + 2-Oxo acid <=> 5-Guanidino-2-oxopentanoate + D-Amino acid (R02924, EC 2.6.1.21). Catalysed by D-alanine transaminase: TVD_11035.
  L-Alanine <=> D-Alanine (R00401, EC 5.1.1.1). Catalysed by alanine racemase: alr (TVD_10840).
  D-Alanine <=> Pyruvate. D-Alanine + 2-Oxoglutarate <=> Pyruvate + D-Glutamate (R01148, EC 2.6.1.21). Catalysed by D-alanine transaminase: TVD_11035.
  D-Alanine => D-Alanyl-D-alanine. ATP + 2 D-Alanine <=> ADP + Orthophosphate + D-Alanyl-D-alanine (R01150, EC 6.3.2.4). Catalysed by D-alanine-D-alanine ligase: TVD_02195.
  D-Alanine <=> Pyruvate. D-Amino acid + Pyruvate <=> 2-Oxo acid + D-Alanine (R01344, EC 2.6.1.21). Catalysed by D-alanine transaminase: TVD_11035.
  D-Glutamate => UDP-N-acetylmuramoyl-L-alanyl-D-glutamate. ATP + UDP-N-acetylmuramoyl-L-alanine + D-Glutamate <=> ADP + Orthophosphate + UDP-N-acetylmuramoyl-L-alanyl-D-glutamate (R02783, EC 6.3.2.9). Catalysed by UDP-N-acetylmuramoylalanine--D-glutamate ligase: murD (TVD_02170).
  D-Phenylalanine => Phenylpyruvate. D-Phenylalanine + H2O + Quinone <=> Phenylpyruvate + Ammonia + Hydroquinone (R01374, EC 1.4.5.1). Catalysed by D-amino-acid dehydrogenase: TVD_01575.
  D-Phenylalanine <=> Phenylpyruvate. D-Phenylalanine + 2-Oxoglutarate <=> Phenylpyruvate + D-Glutamate (R01582, EC 2.6.1.21). Catalysed by D-alanine transaminase: TVD_11035.
  LL-2,6-Diaminoheptanedioate <=> meso-2,6-Diaminoheptanedioate (R02735, EC 5.1.1.7). Catalysed by diaminopimelate epimerase: dapF (TVD_13655).
  meso-2,6-Diaminoheptanedioate => L-Lysine. meso-2,6-Diaminoheptanedioate <=> L-Lysine + CO2 (R00451, EC 4.1.1.20). Catalysed by diaminopimelate decarboxylase: TVD_00455, TVD_13665.
  D-Lysine => 6-Amino-2-oxohexanoate. D-Lysine + 2-Oxo acid <=> 6-Amino-2-oxohexanoate + D-Amino acid (R02851, EC 2.6.1.21). Catalysed by D-alanine transaminase: TVD_11035.

## Compounds on the reference map, across all species
Pyruvate; L-Glutamate; 2-Oxoglutarate; Oxaloacetate; Glycine; L-Alanine; L-Lysine; L-Aspartate; L-Arginine; L-Glutamine; L-Serine; L-Methionine; L-Ornithine; L-Phenylalanine; Acetaldehyde; L-Cysteine; D-Alanine; Putrescine; L-Histidine; L-Proline; Phenylpyruvate; L-Threonine; D-Glutamate; D-Aspartate; 5-Aminopentanoate; 2,5-Dioxopentanoate; D-Ornithine; N-Acetyl-L-glutamate; LL-2,6-Diaminoheptanedioate; meso-2,6-Diaminoheptanedioate; UDP-N-acetylmuramoyl-L-alanyl-D-glutamate; D-Lysine; D-Serine; D-Proline; D-Arginine; D-Cysteine; D-Glutamine; D-Threonine; D-Methionine; D-Alanyl-D-alanine; 5-Amino-2-oxopentanoic acid; Hydroxyproline; 4-Methylthio-2-oxobutanoic acid; Bacitracin; Cadaverine; D-Lombricine; 5-Oxo-D-proline; D-Phenylalanine; N-Phospho-D-lombricine; 6-Amino-2-oxohexanoate; 2-Amino-4-oxopentanoic acid; cis-4-Hydroxy-D-proline; 1-Pyrroline-2-carboxylate; 5-Guanidino-2-oxopentanoate; 5-D-Glutamyl-D-glutamyl-peptide; (2R,4S)-2,4-Diaminopentanoate; O-D-Alanyl-poly(ribitol phosphate); 1-Pyrroline-4-hydroxy-2-carboxylate; D-Alanyl-alanyl-poly(glycerolphosphate); (2R,5S)-2,5-Diaminohexanoate; N-Acetyl-D-phenylalanine; 2-Amino-5-oxohexanoate; Linatine; 2-Oxo-4-hydroxy-5-aminovalerate; Pyrrole-2-carboxylate; D-Histidine; Staphylopine; (2S)-2-Amino-4-{[(1R)-1-carboxy-2-(1H-imidazol-4-yl)ethyl]amino}butanoate; N-Acetyl-D-glutamate

## Related pathways
  Glycolysis / Gluconeogenesis; Citrate cycle (TCA cycle); Alanine, aspartate and glutamate metabolism; Glycine, serine and threonine metabolism; Cysteine and methionine metabolism; Lysine biosynthesis; Lysine degradation; Arginine and proline metabolism; Histidine metabolism; Phenylalanine metabolism; Peptidoglycan biosynthesis; Pyruvate metabolism
